Hydrogen sulfide biosynthesis in Gimesia benthica

Class: Sulfur metabolism. Proteins placed by automatic annotation (unreviewed entries).

Sub-pathway: sulfite from sulfate
Step 2 of 3: adenylyl-sulfate kinase (EC 2.7.1.25). Genes: cysC (F1728_21740, A0A6I6AFV8)
  adenosine 5'-phosphosulfate + ATP = 3'-phosphoadenylyl sulfate + ADP + H(+) [RHEA:24152]
